# Cell cycle organisation > cytokinesis > phragmoplast disassembly > NACK-PQR signalling pathway > microtubule-destabilizing kinesin (NACK)

Organism: Actinidia chinensis
Source: MapMan bin assignment (PLAZA 5.0)

Genes assigned to this bin (2):
- Actinidia18922
- Actinidia39618

Identifier: 13.4.4.1.1
Parent bin: Cell cycle organisation > cytokinesis > phragmoplast disassembly > NACK-PQR signalling pathway
